Organism: Micromonospora chersina. Proteins placed by automatic annotation (unreviewed entries).

Member: aconitate hydratase (EC 4.2.1.3). Genes: GA0070603_5975 (A0A1C6VZ29)
  citrate = D-threo-isocitrate [RHEA:10336]
Member: 3-isopropylmalate dehydratase (EC 4.2.1.33). Genes: leuC (GA0070603_2675, A0A1C6UXD3)
  (2R,3S)-3-isopropylmalate = (2S)-2-isopropylmalate [RHEA:32287]

Pathway: propanoate degradation (organic acid metabolism) in Micromonospora chersina.
